Organism: Phreatobacter cathodiphilus. Proteins placed by automatic annotation (unreviewed entries).

Sub-pathway: L-glutamate 5-semialdehyde from L-glutamate
Step 1 of 2: glutamate 5-kinase (EC 2.7.2.11). Genes: proB (C6569_05645, A0A2S0N8T9)
  L-glutamate + ATP = L-glutamyl 5-phosphate + ADP [RHEA:14877]
Step 2 of 2: glutamate-5-semialdehyde dehydrogenase (EC 1.2.1.41). Genes: proA (C6569_15400, A0A2S0NE43)
  L-glutamate 5-semialdehyde + phosphate + NADP(+) = L-glutamyl 5-phosphate + NADPH + H(+) [RHEA:19541]

Sub-pathway: L-proline from L-glutamate 5-semialdehyde
Step 1 of 1: pyrroline-5-carboxylate reductase (EC 1.5.1.2). Genes: proC (C6569_07000, A0A2S0N9K5)
  L-proline + NADP(+) = (S)-1-pyrroline-5-carboxylate + NADPH + 2 H(+) [RHEA:14109]
  L-proline + NAD(+) = (S)-1-pyrroline-5-carboxylate + NADH + 2 H(+) [RHEA:14105]

Pathway: L-proline biosynthesis (amino-acid biosynthesis) in Phreatobacter cathodiphilus.
